Tetrahydrofolate biosynthesis in Halobacillus mangrovi

Class: Cofactor biosynthesis. Proteins placed by automatic annotation (unreviewed entries).

Sub-pathway: 2-amino-4-hydroxy-6-hydroxymethyl-7,8-dihydropteridine diphosphate from 7,8-dihydroneopterin triphosphate
Step 3 of 4: dihydroneopterin aldolase (EC 4.1.2.25). Genes: HM131_00680 (A0A1W5ZQ73)
  7,8-dihydroneopterin = 6-hydroxymethyl-7,8-dihydropterin + glycolaldehyde [RHEA:10540]
Step 4 of 4: 2-amino-4-hydroxy-6-hydroxymethyldihydropteridine diphosphokinase (EC 2.7.6.3). Genes: HM131_00675 (A0A1W5ZQ79)
  6-hydroxymethyl-7,8-dihydropterin + ATP = (7,8-dihydropterin-6-yl)methyl diphosphate + AMP + H(+) [RHEA:11412]

Sub-pathway: 7,8-dihydrofolate from 2-amino-4-hydroxy-6-hydroxymethyl-7,8-dihydropteridine diphosphate and 4-aminobenzoate
Step 1 of 2: dihydropteroate synthase (EC 2.5.1.15). Genes: HM131_00685 (A0A1W5ZQ71)
  (7,8-dihydropterin-6-yl)methyl diphosphate + 4-aminobenzoate = 7,8-dihydropteroate + diphosphate [RHEA:19949]

Sub-pathway: 5,6,7,8-tetrahydrofolate from 7,8-dihydrofolate
Step 1 of 1: dihydrofolate reductase (EC 1.5.1.3). Genes: HM131_10855 (A0A1W5ZVN1)
  (6S)-5,6,7,8-tetrahydrofolate + NADP(+) = 7,8-dihydrofolate + NADPH + H(+) [RHEA:15009]
